D-ribose degradation in Weissella koreensis

Class: Carbohydrate metabolism. Proteins placed by automatic annotation (unreviewed entries).

Sub-pathway: D-ribose 5-phosphate from beta-D-ribopyranose
Step 1 of 2: D-ribose pyranase (EC 5.4.99.62). Genes: rbsD (FY536_03105, A0A7H1MLJ4)
  beta-D-ribopyranose = beta-D-ribofuranose [RHEA:25432]
Step 2 of 2: ribokinase (EC 2.7.1.15). Genes: rbsK (FY536_03110, A0A7H1MLJ5)
  D-ribose + ATP = D-ribose 5-phosphate + ADP + H(+) [RHEA:13697]
